1-deoxy-D-xylulose 5-phosphate biosynthesis in Chengkuizengella marina

Class: Metabolic intermediate biosynthesis. Proteins placed by automatic annotation (unreviewed entries).

Sub-pathway: 1-deoxy-D-xylulose 5-phosphate from D-glyceraldehyde 3-phosphate and pyruvate
Step 1 of 1: 1-deoxy-D-xylulose-5-phosphate synthase (EC 2.2.1.7). Genes: dxs (ERL59_01370, A0A6N9PVR6)
  D-glyceraldehyde 3-phosphate + pyruvate + H(+) = 1-deoxy-D-xylulose 5-phosphate + CO2 [RHEA:12605]
